Ligand: IL20
Organism: Gallus gallus

Receptors in cell-cell communication lists:
IL20RA: listed by ConnectomeDB2025; inferred from the human pair; PMID 11564763, 12351624, 11163236
IL20RB: listed by ConnectomeDB2025; inferred from the human pair; PMID 11564763, 12351624, 11163236, 14580208
IL22RA1: listed by ConnectomeDB2025; inferred from the human pair; PMID 11564763, 12351624